Styrene degradation - Bradyrhizobium icense
KEGG pathway bic00643
Organism: Bradyrhizobium icense (Prokaryotes > Bacteria > Alphaproteobacteria > Bradyrhizobium)
Derived from the reference map by orthology, which does not show that the pathway is active here.
Class: Metabolism > Xenobiotics biodegradation and metabolism

Reactions
Homogentisate => 4-Maleylacetoacetate. Homogentisate + Oxygen <=> 4-Maleylacetoacetate (R02519, EC 1.13.11.5). Catalysed by homogentisate 1,2-dioxygenase: LMTR13_37175.
4-Maleylacetoacetate <=> 4-Fumarylacetoacetate (R03181, EC 5.2.1.2). Catalysed by maleylacetoacetate isomerase: LMTR13_02025, LMTR13_35375.
4-Fumarylacetoacetate => Fumarate + Acetoacetate. Acetoacetate + Fumarate <=> 4-Fumarylacetoacetate + H2O (R01364, EC 3.7.1.2). Catalysed by fumarylacetoacetase: LMTR13_37170.
Acrylonitrile => Acrylamide. Acrylamide <=> Acrylonitrile + H2O (R05379, EC 4.2.1.84). Catalysed by nitrile hydratase subunit alpha: LMTR13_20375; nitrile hydratase subunit beta: LMTR13_20380.
Acrylamide => Acrylic acid. Acrylic acid + Ammonia <=> Acrylamide + H2O (R05551, EC 3.5.1.4). Catalysed by amidase: LMTR13_01650, LMTR13_02745, LMTR13_06750, LMTR13_14250, LMTR13_19165, LMTR13_20030, LMTR13_28735, amiE (LMTR13_29110), LMTR13_35675.
3-Vinylcatechol => 2-Hydroxy-6-oxoocta-2,4,7-trienoate. 3-Vinylcatechol + Oxygen <=> 2-Hydroxy-6-oxoocta-2,4,7-trienoate (R05404, EC 1.13.11.2). Catalysed by catechol 2,3-dioxygenase: LMTR13_02750, LMTR13_36615.
Phenylacetonitrile => 2-Phenylacetamide. Phenylacetonitrile + H2O <=> 2-Phenylacetamide (R07854, EC 4.2.1.84). Catalysed by nitrile hydratase subunit alpha: LMTR13_20375; nitrile hydratase subunit beta: LMTR13_20380.
2-Phenylacetamide => Phenylacetic acid. 2-Phenylacetamide + H2O <=> Phenylacetic acid + Ammonia (R02540, EC 3.5.1.4). Catalysed by amidase: LMTR13_01650, LMTR13_02745, LMTR13_06750, LMTR13_14250, LMTR13_19165, LMTR13_20030, LMTR13_28735, amiE, LMTR13_35675.
Phenylacetonitrile => Phenylacetic acid. Phenylacetonitrile + 2 H2O <=> Phenylacetic acid + Ammonia (R07855, EC 3.5.5.1). Catalysed by nitrilase: LMTR13_22135.
